Organism: Pontibacter flavimaris. Proteins placed by automatic annotation (unreviewed entries).

Sub-pathway: L-lysine from L-alpha-aminoadipate (fungal route)
Step 3 of 3: saccharopine dehydrogenase (NAD(+), L-lysine-forming) (EC 1.5.1.7). Genes: A3841_12120 (A0A1Q5PED3)
  L-saccharopine + NAD(+) + H2O = L-lysine + 2-oxoglutarate + NADH + H(+) [RHEA:12440]

Pathway: L-lysine biosynthesis via AAA pathway (amino-acid biosynthesis) in Pontibacter flavimaris.
